Organism: Tarenaya hassleriana
Source: MapMan bin assignment (PLAZA 5.0)

Subunit alpha (3):
THA.LOC104807758, THA.LOC104804120, THA.LOC104824804

Subunit beta2 (2):
THA.LOC104810519, THA.LOC104813562

Subunit epsilon (2):
THA.LOC104798582 THA.LOC104814339

Cargo adaptor F-subcomplex (10):
THA.LOC104804354 THA.LOC104807324 THA.LOC104811761 THA.LOC104812237 THA.LOC104813500 THA.LOC104813954 THA.LOC104819605 THA.LOC104823159 THA.LOC104825369 THA.LOC104826886

MapMan bin: Vesicle trafficking > Golgi-ER retrograde trafficking > Coat protein I (COPI) coatomer machinery > coat protein complex
Identifier: 22.2.1.1
Parent bin: Vesicle trafficking > Golgi-ER retrograde trafficking > Coat protein I (COPI) coatomer machinery
Child terms with annotated genes: Vesicle trafficking > Golgi-ER retrograde trafficking > Coat protein I (COPI) coatomer machinery > coat protein complex > subunit alpha (3); Vesicle trafficking > Golgi-ER retrograde trafficking > Coat protein I (COPI) coatomer machinery > coat protein complex > subunit beta2 (2); Vesicle trafficking > Golgi-ER retrograde trafficking > Coat protein I (COPI) coatomer machinery > coat protein complex > subunit epsilon (2); Vesicle trafficking > Golgi-ER retrograde trafficking > Coat protein I (COPI) coatomer machinery > coat protein complex > cargo adaptor F-subcomplex (10)
